Naphthalene degradation - Mesorhizobium opportunistum
KEGG pathway mop00626
Organism: Mesorhizobium opportunistum (Prokaryotes > Bacteria > Alphaproteobacteria > Mesorhizobium)
Projected from a reference pathway through KEGG orthologs, so not all of it need apply to this organism.
Class: Metabolism > Xenobiotics biodegradation and metabolism

## Reactions
  1-Hydroxymethylnaphthalene => 1-Naphthaldehyde. 1-Hydroxymethylnaphthalene + NAD+ <=> 1-Naphthaldehyde + NADH + H+ (R06917, EC 1.1.1.1). Catalysed by alcohol dehydrogenase: Mesop_3935; S-(hydroxymethyl)glutathione dehydrogenase / alcohol dehydrogenase: Mesop_4083.
  (2-Naphthyl)methanol => 2-Naphthaldehyde. (2-Naphthyl)methanol + NAD+ <=> 2-Naphthaldehyde + NADH + H+ (R06927, EC 1.1.1.1). Catalysed by alcohol dehydrogenase: Mesop_3935; S-(hydroxymethyl)glutathione dehydrogenase / alcohol dehydrogenase: Mesop_4083.
